Organism: Streptomyces scabichelini. Proteins placed by automatic annotation (unreviewed entries).

Sub-pathway: (R)-pantoate from 3-methyl-2-oxobutanoate
Step 1 of 2: 3-methyl-2-oxobutanoate hydroxymethyltransferase (EC 2.1.2.11). Genes: panB (G5C60_18555, A0A6G4V6D6)
  (6R)-5,10-methylene-5,6,7,8-tetrahydrofolate + 3-methyl-2-oxobutanoate + H2O = 2-dehydropantoate + (6S)-5,6,7,8-tetrahydrofolate [RHEA:11824]

Sub-pathway: beta-alanine from L-aspartate
Step 1 of 1: aspartate 1-decarboxylase (EC 4.1.1.11). Genes: panD (G5C60_49370, A0A6G4VNG3)
  L-aspartate + H(+) = beta-alanine + CO2 [RHEA:19497]

Sub-pathway: (R)-pantothenate from (R)-pantoate and beta-alanine
Step 1 of 1: pantoate--beta-alanine ligase (AMP-forming) (EC 6.3.2.1). Genes: panC (G5C60_22170, A0A6G4V821)
  (R)-pantoate + beta-alanine + ATP = (R)-pantothenate + AMP + diphosphate + H(+) [RHEA:10912]

Pathway: (R)-pantothenate biosynthesis (cofactor biosynthesis) in Streptomyces scabichelini.
